A KEGG organism pathway
Organism: Flavobacterium crocinum (Prokaryotes > Bacteria > Bacteroidota > Flavobacterium)
Genes are placed on KEGG's reference pathway by orthology. The organism may not use every step.

[Interactions and regulation (reference wiring, genes placed by orthology)]
- Orthophosphate is linked to HYN56_02810 [phoR]/HYN56_14755 [phoR]/HYN56_24460 [phoR] (relation type not given).
- HYN56_02810 [phoR]/HYN56_14755 [phoR]/HYN56_24460 [phoR] activates HYN56_02815 [phoB1] by phosphorylation.
- HYN56_02815 [phoB1] induces expression of HYN56_21610 [ALP].
- Potassium cation activates HYN56_10645 [kdpD].

[Genes]
- HYN56_02810: two-component sensor histidine kinase [K07636; EC 2.7.13.3]
- HYN56_14755: two-component sensor histidine kinase [K07636; EC 2.7.13.3]
- HYN56_24460: sensor histidine kinase [K07636; EC 2.7.13.3]
- HYN56_02815: DNA-binding response regulator [K07658]
- HYN56_21610: alkaline phosphatase [K01077; EC 3.1.3.1]
- HYN56_16900: hypothetical protein [K04771; EC 3.4.21.107]
- HYN56_10645: histidine kinase [K07646; EC 2.7.13.3]
- HYN56_10665: potassium-transporting ATPase subunit KdpA [K01546]
- kdpB (HYN56_10660): K(+)-transporting ATPase subunit [K01547; EC 7.2.2.6]
- HYN56_10655: potassium-transporting ATPase subunit

The pathway described above: Two-component system - Flavobacterium crocinum
KEGG pathway fcr02020
Class: Environmental Information Processing > Signal transduction

Two-component signal transduction systems enable bacteria to sense, respond, and adapt to changes in their environment or in their intracellular state. Each two-component system consists of a sensor protein-histidine kinase (HK) and a response regulator (RR). In the prototypical two-component pathway, the sensor HK phosphorylates its own conserved His residue in response to a signal(s) in the environment. Subsequently, the phosphoryl group of HK is transferred onto a specific Asp residue on the RR. The activated RR can then effect changes in cellular physiology, often by regulating gene expression. Two-component pathways thus often enable cells to sense and respond to stimuli by inducing changes in transcription.
